Guanine degradation in Polarella glacialis

Class: Purine metabolism. Proteins placed by automatic annotation (unreviewed entries).

Other members. Genes: PGLA1383_LOCUS50594 (A0A813HBD2)
